S-adenosylmethioninamine biosynthesis in Carboxydothermus islandicus

Class: Amine and polyamine biosynthesis. Proteins placed by automatic annotation (unreviewed entries).

Sub-pathway: S-adenosylmethioninamine from S-adenosyl-L-methionine
Step 1 of 1: adenosylmethionine decarboxylase (EC 4.1.1.50). Genes: speH (ciss_12780, A0A1L8D2C1)
  S-adenosyl-L-methionine + H(+) = S-adenosyl 3-(methylsulfanyl)propylamine + CO2 [RHEA:15981]
